Lipoprotein biosynthesis (signal peptide cleavage) in Hyphomicrobium facile

Class: Protein modification. Proteins placed by automatic annotation (unreviewed entries).

Other members. Genes: lspA (SAMN04488557_2615, A0A1I7NLL7)
